MapMan bin: Protein homeostasis > ubiquitin-proteasome system > ubiquitin-fold protein deconjugation > ubiquitin deconjugation > UCH deubiquitinase activities > deubiquitinase (UCH3)
Species: Musa acuminata
Database: MapMan bin assignment (PLAZA 5.0)
Identifier: 19.2.3.1.3.2
Parent bin: Protein homeostasis > ubiquitin-proteasome system > ubiquitin-fold protein deconjugation > ubiquitin deconjugation > UCH deubiquitinase activities

Genes assigned to this bin (1):
- Ma11_g21330
